Organism: Belliella pelovolcani. Proteins placed by automatic annotation (unreviewed entries).

Sub-pathway: FMN from riboflavin (ATP route)
Step 1 of 1: riboflavin kinase (EC 2.7.1.26); FAD synthase (EC 2.7.7.2). Genes: SAMN05421761_1146 (A0A1N7P567)
  riboflavin + ATP = FMN + ADP + H(+) [RHEA:14357]
  FMN + ATP + H(+) = FAD + diphosphate [RHEA:17237]

Pathway: FMN biosynthesis (cofactor biosynthesis) in Belliella pelovolcani.
